Valine, leucine and isoleucine degradation in Celeribacter halophilus CGMCC 1 8891
Subsystem of EMBL GEMs Celeribacter halophilus CGMCC 1 8891, a genome-scale metabolic model of Celeribacter halophilus CGMCC 1 8891. It holds 4 reactions and 1 gene.
The model file names no subsystems; reactions are grouped by the subsystem or pathway that their identifiers have in BiGG, VMH, KEGG or MetaCyc, so a group may be only a fragment of its pathway.

reaction | equation | compartment | EC | gene rule | PMID
ECOAH9ir: 2 Methylprop 2 enoyl CoA  2 Methylbut 2 enoyl CoA | H2O + Trans-2-Methylbut-2-enoyl-CoA ⇌ (S)-3-Hydroxy-2-methylbutyryl-CoA | cytosol | 4.2.1.17 | - | -
HACD9: 3 hydroxyacyl CoA dehydrogenase  2 Methylacetoacetyl CoA | Nicotinamide adenine dinucleotide + (S)-3-Hydroxy-2-methylbutyryl-CoA ⇌ H+ + Nicotinamide adenine dinucleotide - reduced + 2-Methyl-3-acetoacetyl-CoA | cytosol | 1.1.1.35 | - | -
MACCOAT: 2-Methylacetyl-CoA thiolase | Coenzyme A + 2-Methyl-3-acetoacetyl-CoA → Acetyl-CoA + Propanoyl-CoA | cytosol | 2.3.1.9 | LX82_RS12560 [WP_066600607_1] | -
OIVD3: 2-oxoisovalerate dehydrogenase (acylating; 3-methyl-2-oxopentanoate) | (S)-3-Methyl-2-oxopentanoate + Coenzyme A + Nicotinamide adenine dinucleotide → CO2 + Nicotinamide adenine dinucleotide - reduced + 2-Methylbutanoyl-CoA | cytosol | 1.2.1.25 | - | -